A KEGG organism pathway
Organism: Arcobacter acticola (Prokaryotes > Bacteria > Campylobacterota > Arcobacter)
Genes are placed on KEGG's reference pathway by orthology. The organism may not use every step.

Reaction sequence 1
1. Phosphatidate => CDP-diacylglycerol. CTP + Phosphatidate <=> Diphosphate + CDP-diacylglycerol (R01799, EC 2.7.7.41). Catalysed by phosphatidate cytidylyltransferase: cdsA (AACT_0294).
2. CDP-diacylglycerol => Phosphatidylserine. CDP-diacylglycerol + L-Serine <=> CMP + Phosphatidylserine (R01800, EC 2.7.8.8). Catalysed by CDP-diacylglycerol---serine O-phosphatidyltransferase: pssA (AACT_1583).
3. Phosphatidylserine => Phosphatidylethanolamine. Phosphatidylserine <=> Phosphatidylethanolamine + CO2 (R02055, EC 4.1.1.65). Catalysed by phosphatidylserine decarboxylase: psd (AACT_2815).

Further reactions
1,2-Diacyl-sn-glycerol => Phosphatidate. ATP + 1,2-Diacyl-sn-glycerol <=> ADP + Phosphatidate (R02240, EC 2.7.1.107). Catalysed by diacylglycerol kinase (ATP): dgkA (AACT_3009).
Phosphatidylcholine => 1-Acyl-sn-glycero-3-phosphocholine. Phosphatidylcholine + H2O <=> 1-Acyl-sn-glycero-3-phosphocholine + Fatty acid (R01315, EC 3.1.1.4). Catalysed by phospholipase A1/A2: pldA (AACT_1111).
Phosphatidylcholine => 2-Acyl-sn-glycero-3-phosphocholine. Phosphatidylcholine + H2O <=> 2-Acyl-sn-glycero-3-phosphocholine + Fatty acid (R01316, EC 3.1.1.32). Catalysed by phospholipase A1/A2: pldA.
sn-Glycerol 3-phosphate <=> Glycerone phosphate. sn-Glycerol 3-phosphate + NAD+ <=> Glycerone phosphate + NADH + H+ (R00842, EC 1.1.1.94). Catalysed by glycerol-3-phosphate dehydrogenase (NAD(P)+): gpsA (AACT_0085).
1-Acyl-sn-glycerol 3-phosphate => Phosphatidate. Phosphatidate + CoA <=> 1-Acyl-sn-glycerol 3-phosphate + Acyl-CoA (R02241, EC 2.3.1.51). Catalysed by 1-acyl-sn-glycerol-3-phosphate acyltransferase: AACT_1220, plsC (AACT_2735).
sn-Glycerol 3-phosphate <=> Glycerone phosphate. sn-Glycerol 3-phosphate + NADP+ <=> Glycerone phosphate + NADPH + H+ (R00844, EC 1.1.1.94). Catalysed by glycerol-3-phosphate dehydrogenase (NAD(P)+): gpsA.
sn-Glycerol 3-phosphate <=> Glycerone phosphate. sn-Glycerol 3-phosphate + FAD <=> Glycerone phosphate + FADH2 (R00848, EC 1.1.5.3). Catalysed by glycerol-3-phosphate dehydrogenase: AACT_0272, AACT_0901.
sn-Glycerol 3-phosphate => 1-Acyl-sn-glycerol 3-phosphate. Acyl phosphate + sn-Glycerol 3-phosphate <=> 1-Acyl-sn-glycerol 3-phosphate + Orthophosphate (R12241, EC 2.3.1.275). Catalysed by acyl phosphate:glycerol-3-phosphate acyltransferase: plsY (AACT_2685).
Phosphatidylserine => 2-Acyl-sn-glycero-3-phosphoserine. Phosphatidylserine + H2O <=> 2-Acyl-sn-glycero-3-phosphoserine + Fatty acid (R04034, EC 3.1.1.32). Catalysed by phospholipase A1/A2: pldA.
Ethanolamine <=> Acetaldehyde. Ethanolamine <=> Acetaldehyde + Ammonia (R00749, EC 4.3.1.7). Catalysed by ethanolamine ammonia-lyase large subunit: eutB (AACT_1083); ethanolamine ammonia-lyase small subunit: eutC (AACT_1084).
Phosphatidylethanolamine => 1-Acyl-sn-glycero-3-phosphoethanolamine. Phosphatidylethanolamine + H2O <=> 1-Acyl-sn-glycero-3-phosphoethanolamine + Fatty acid (R02053, EC 3.1.1.4). Catalysed by phospholipase A1/A2: pldA.
Phosphatidylethanolamine => 2-Acyl-sn-glycero-3-phosphoethanolamine. Phosphatidylethanolamine + H2O <=> 2-Acyl-sn-glycero-3-phosphoethanolamine + Fatty acid (R02054, EC 3.1.1.32). Catalysed by phospholipase A1/A2: pldA.
2-Acyl-sn-glycero-3-phosphoethanolamine => Phosphatidylethanolamine. Acyl-[acyl-carrier protein] + 2-Acyl-sn-glycero-3-phosphoethanolamine <=> Acyl-carrier protein + Phosphatidylethanolamine (R04864, EC 2.3.1.40). Catalysed by acyl-[acyl-carrier-protein]-phospholipid O-acyltransferase / long-chain-fatty-acid--[acyl-carrier-protein] ligase: aas (AACT_0323).
CDP-diacylglycerol => Phosphatidylglycerophosphate. CDP-diacylglycerol + sn-Glycerol 3-phosphate <=> CMP + Phosphatidylglycerophosphate (R01801, EC 2.7.8.5). Catalysed by CDP-diacylglycerol---glycerol-3-phosphate 3-phosphatidyltransferase: pgsA (AACT_1127).
Phosphatidylglycerophosphate => Phosphatidylglycerol. Phosphatidylglycerophosphate + H2O <=> Phosphatidylglycerol + Orthophosphate (R02029, EC 3.1.3.27). Catalysed by phosphatidylglycerophosphatase A: pgpA (AACT_0178).

This pathway is Glycerophospholipid metabolism - Arcobacter acticola.
KEGG pathway paco00564
Class: Metabolism > Lipid metabolism

Modules complete in this genome
Phosphatidylethanolamine (PE) biosynthesis, PA => PS => PE (M00093)
